External stimuli response > toxic compounds
Oryza brachyantha, MapMan bin assignment (PLAZA 5.0)

Identifier: 26.7
Parent bin: External stimuli response
Child terms with annotated genes: External stimuli response > toxic compounds > heavy metal (8); External stimuli response > toxic compounds > arsenic (13)

External stimuli response > toxic compounds > heavy metal (8):
- OB11G28040
- LOC102716727 (metallothionein-like protein 2A)
- OB12G23250
- OB01G16450
- LOC102703080 (metallothionein-like protein 4C)
- LOC102704403 (metallothionein-like protein 1B)
- OB12G23230
- OB05G15980

External stimuli response > toxic compounds > arsenic (13):
LOC102699385, LOC102699814, LOC102701180, LOC102704221, LOC102707862, LOC102709894, LOC102717159, OB02G10250, OB02G13700, OB03G22960, OB04G13980, OB04G32550, OB05G24460
